A KEGG organism pathway
Organism: Qiania dongpingensis (Prokaryotes > Bacteria > Clostridia > Qiania)
Projected from a reference pathway through KEGG orthologs, so not all of it need apply to this organism.

Reaction sequence 1
Step 1: alpha-D-Glucose => alpha-D-Glucose 6-phosphate. ATP + alpha-D-Glucose <=> ADP + alpha-D-Glucose 6-phosphate (R01786, EC 2.7.1.2). Catalysed by glucokinase: H9Q78_07555. Alternatively: alpha-D-Glucose + ADP <=> alpha-D-Glucose 6-phosphate + AMP (R09085, EC 2.7.1.147). Catalysed by ADP-dependent phosphofructokinase/glucokinase: H9Q78_06885.
Step 2: alpha-D-Glucose 6-phosphate <=> D-Fructose 6-phosphate (R13199, EC 5.3.1.9). Catalysed by glucose-6-phosphate isomerase: H9Q78_08805.
Step 3: D-Fructose 6-phosphate => D-Fructose 1,6-bisphosphate. ATP + D-Fructose 6-phosphate <=> ADP + D-Fructose 1,6-bisphosphate (R00756, EC 2.7.1.11). Catalysed by 6-phosphofructokinase 1: pfkA (H9Q78_11515); ATP-dependent phosphofructokinase / diphosphate-dependent phosphofructokinase: H9Q78_08910, H9Q78_14170. Alternatively: ADP + D-Fructose 6-phosphate <=> AMP + D-Fructose 1,6-bisphosphate (R05805, EC 2.7.1.146). Catalysed by ADP-dependent phosphofructokinase/glucokinase: H9Q78_06885.
Step 4: D-Fructose 1,6-bisphosphate <=> Glycerone phosphate + D-Glyceraldehyde 3-phosphate (R01068, EC 4.1.2.13). Catalysed by fructose-bisphosphate aldolase, class II: fba (H9Q78_00285), H9Q78_06405, H9Q78_07785, H9Q78_10715, H9Q78_13515.
Step 5: Glycerone phosphate <=> D-Glyceraldehyde 3-phosphate. D-Glyceraldehyde 3-phosphate <=> Glycerone phosphate (R01015, EC 5.3.1.1). Catalysed by triosephosphate isomerase (TIM): H9Q78_13360.
Step 6: D-Glyceraldehyde 3-phosphate <=> 3-Phospho-D-glyceroyl phosphate. D-Glyceraldehyde 3-phosphate + Orthophosphate + NAD+ <=> 3-Phospho-D-glyceroyl phosphate + NADH + H+ (R01061, EC 1.2.1.12). Catalysed by glyceraldehyde 3-phosphate dehydrogenase (phosphorylating): gap (H9Q78_13350).
Step 7: 3-Phospho-D-glyceroyl phosphate <=> 3-Phospho-D-glycerate. ATP + 3-Phospho-D-glycerate <=> ADP + 3-Phospho-D-glyceroyl phosphate (R01512, EC 2.7.2.3). Catalysed by phosphoglycerate kinase: H9Q78_13355.
Step 8: 3-Phospho-D-glycerate <=> 2-Phospho-D-glycerate. 2-Phospho-D-glycerate <=> 3-Phospho-D-glycerate (R01518, EC 5.4.2.12). Catalysed by 2,3-bisphosphoglycerate-independent phosphoglycerate mutase: H9Q78_13370.
Step 9: 2-Phospho-D-glycerate <=> Phosphoenolpyruvate. 2-Phospho-D-glycerate <=> Phosphoenolpyruvate + H2O (R00658, EC 4.2.1.11). Catalysed by enolase 1/2/3: eno (H9Q78_02720).
Step 10: Phosphoenolpyruvate => Pyruvate. ATP + Pyruvate <=> ADP + Phosphoenolpyruvate (R00200, EC 2.7.1.40). Catalysed by pyruvate kinase: pyk (H9Q78_06395).

Further reactions
* Oxaloacetate => Phosphoenolpyruvate. ATP + Oxaloacetate <=> ADP + Phosphoenolpyruvate + CO2 (R00341, EC 4.1.1.49). Catalysed by phosphoenolpyruvate carboxykinase (ATP): H9Q78_02315.
* Pyruvate <=> Acetyl-CoA. 2 Reduced ferredoxin + Acetyl-CoA + CO2 + 2 H+ <=> 2 Oxidized ferredoxin + Pyruvate + CoA (R01196, EC 1.2.7.1, 1.2.7.11). Catalysed by 2-oxoglutarate/2-oxoacid ferredoxin oxidoreductase subunit alpha: H9Q78_02300; 2-oxoglutarate/2-oxoacid ferredoxin oxidoreductase subunit beta: H9Q78_02295; pyruvate-ferredoxin/flavodoxin oxidoreductase: nifJ (H9Q78_12485).
* beta-D-Glucose => beta-D-Glucose 6-phosphate. ATP + beta-D-Glucose <=> ADP + beta-D-Glucose 6-phosphate (R01600, EC 2.7.1.2). Catalysed by glucokinase: H9Q78_07555.
* beta-D-Glucose <=> beta-D-Glucose 6-phosphate. beta-D-Glucose + ADP <=> beta-D-Glucose 6-phosphate + AMP (R09086, EC 2.7.1.147). Catalysed by ADP-dependent phosphofructokinase/glucokinase: H9Q78_06885.
* alpha-D-Glucose 6-phosphate <=> beta-D-Glucose 6-phosphate (R02739, EC 5.3.1.9). Catalysed by glucose-6-phosphate isomerase: H9Q78_08805.
* alpha-D-Glucose 6-phosphate <=> beta-D-Fructose 6-phosphate (R02740, EC 5.3.1.9). Catalysed by glucose-6-phosphate isomerase: H9Q78_08805.
* D-Fructose 6-phosphate <=> D-Fructose 1,6-bisphosphate. Diphosphate + D-Fructose 6-phosphate <=> Orthophosphate + D-Fructose 1,6-bisphosphate (R00764, EC 2.7.1.90). Catalysed by ATP-dependent phosphofructokinase / diphosphate-dependent phosphofructokinase: H9Q78_08910, H9Q78_14170.
* Pyruvate <=> Phosphoenolpyruvate. ATP + Pyruvate + Orthophosphate <=> AMP + Phosphoenolpyruvate + Diphosphate (R00206, EC 2.7.9.1). Catalysed by pyruvate, orthophosphate dikinase: ppdK (H9Q78_10285).
* Acetaldehyde <=> Acetate. Acetaldehyde + NAD+ + H2O <=> Acetate + NADH + H+ (R00710, EC 1.2.1.3). Catalysed by aldehyde dehydrogenase (NAD+): H9Q78_09790.
* (S)-Lactate <=> Pyruvate. (S)-Lactate + NAD+ <=> Pyruvate + NADH + H+ (R00703, EC 1.1.1.27). Catalysed by L-lactate dehydrogenase: H9Q78_11255.
* Ethanol <=> Acetaldehyde. Ethanol + NAD+ <=> Acetaldehyde + NADH + H+ (R00754, EC 1.1.1.1). Catalysed by alcohol dehydrogenase: H9Q78_02820, H9Q78_10450.
* D-Glucose 1-phosphate <=> alpha-D-Glucose 6-phosphate (R00959, EC 5.4.2.2). Catalysed by phosphoglucomutase: H9Q78_07745.
* Salicin 6-phosphate => beta-D-Glucose 6-phosphate. Salicin 6-phosphate + H2O <=> Salicyl alcohol + beta-D-Glucose 6-phosphate (R05134, EC 3.2.1.86). Catalysed by 6-phospho-beta-glucosidase: H9Q78_06260.
* Arbutin 6-phosphate => beta-D-Glucose 6-phosphate. Arbutin 6-phosphate + H2O <=> Hydroquinone + beta-D-Glucose 6-phosphate (R05133, EC 3.2.1.86). Catalysed by 6-phospho-beta-glucosidase: H9Q78_06260.

Name of this pathway: Glycolysis / Gluconeogenesis - Qiania dongpingensis
KEGG pathway qdo00010
Class: Metabolism > Carbohydrate metabolism

Glycolysis is the process of converting glucose into pyruvate and generating small amounts of ATP (energy) and NADH (reducing power). It is a central pathway that produces important precursor metabolites: six-carbon compounds of glucose-6P and fructose-6P and three-carbon compounds of glycerone-P, glyceraldehyde-3P, glycerate-3P, phosphoenolpyruvate, and pyruvate. Acetyl-CoA, another important precursor metabolite, is produced by oxidative decarboxylation of pyruvate. When the enzyme genes of this pathway are examined in completely sequenced genomes, the reaction steps of three-carbon compounds from glycerone-P to pyruvate form a conserved core module, which is found in almost all organisms and which sometimes contains operon structures in bacterial genomes. Gluconeogenesis is a synthesis pathway of glucose from noncarbohydrate precursors. It is essentially a reversal of glycolysis with minor variations of alternative paths.

Modules complete in this genome
* Glycolysis, core module involving three-carbon compounds (M00002)
* Glycolysis (Embden-Meyerhof pathway), glucose => pyruvate (M00001)
* Pyruvate oxidation, pyruvate => acetyl-CoA (M00307)
